Peptidoglycan recycling in Spartinivicinus marinus

Class: Cell wall biogenesis. Proteins placed by automatic annotation (unreviewed entries).

Member: anhydro-N-acetylmuramic acid kinase (EC 2.7.1.170). Genes: anmK (H0A36_20105, A0A853IE44)
  1,6-anhydro-N-acetyl-beta-muramate + ATP + H2O = N-acetyl-D-muramate 6-phosphate + ADP + H(+) [RHEA:24952]
Member: UDP-N-acetylmuramate L-alanyl-gamma-D-glutamyl-meso-2,6-diaminoheptanedioate ligase (EC 6.3.2.45). Genes: mpl (H0A36_18060, A0A853ICY2)
  UDP-N-acetyl-alpha-D-muramate + L-alanyl-gamma-D-glutamyl-meso-2,6-diaminopimelate + ATP = UDP-N-acetyl-alpha-D-muramoyl-L-alanyl-gamma-D-glutamyl-meso-2,6-diaminopimelate + ADP + phosphate + H(+) [RHEA:29563]
Other members. Genes: nagZ (H0A36_19205, A0A853I5Z7)
